Carbohydrate-active enzymes of one genome, by CAZy family (locus or protein name [GenBank protein]).
Glycoside Hydrolases (GH) in 27 proteins; GlycosylTransferases (GT) in 14 proteins; Polysaccharide Lyases (PL) in 3 proteins; Carbohydrate Esterases (CE) in 2 proteins; Carbohydrate-Binding Modules (CBM) in 5 proteins

GH1
  EZ612_05285 [QGU92400.1]
  EZ612_07540 (LacG) [QGU92807.1]
  EZ612_06125 [QGU92562.1]
  EZ612_02475 [QGU91875.1]
GH2
  EZ612_06085 [QGU92554.1]
GH13
  EZ612_07770 [QGU92849.1]
  EZ612_08265 (TreC) [QGU92940.1]
GH13+CBM20
  EZ612_05190 [QGU92381.1]
GH18
  EZ612_07065 [QGU92725.1]
GH23
  EZ612_04525 [QGU92254.1]
GH25
  EZ612_02575 [QGU91895.1]
GH32
  EZ612_07075 [QGU92727.1]
GH38
  EZ612_06145 [QGU92566.1]
GH73
  EZ612_03545 [QGU92081.1]
  EZ612_06875 [QGU92689.1]
  EZ612_03550 [QGU92082.1]
  EZ612_02930 [QGU91964.1]
GH77
  EZ612_05145 (MalQ) [QGU92372.1]
GH84
  EZ612_06130 [QGU92563.1]
GH88
  EZ612_02680 [QGU91915.1]
GH125
  EZ612_06140 [QGU92565.1]
GH170
  EZ612_05280 [QGU92399.1]
GHnc
  EZ612_07025 [QGU92718.1]
  EZ612_07960 [QGU92883.1]
  EZ612_08570 [QGU92997.1]
GT2
  EZ612_03260 [QGU92026.1]
  EZ612_03245 [QGU92024.1]
  EZ612_02240 [QGU91831.1]
  EZ612_03275 [QGU92029.1]
GT4
  EZ612_02265 [QGU91836.1]
  EZ612_03240 [QGU92023.1]
  EZ612_02270 [QGU91837.1]
GT28
  EZ612_05825 [QGU92504.1]
GT35
  EZ612_05140 (GlgP) [QGU92371.1]
GT51
  EZ612_06400 [QGU92601.1]
  EZ612_00575 [QGU91536.1]
  EZ612_08120 [QGU92913.1]
GT81
  EZ612_02380 [QGU91858.1]
GT119
  EZ612_02605 [QGU91900.1]
PL8
  EZ612_04010 [QGU92165.1]
PL12
  EZ612_02660 [QGU91911.1]
PL16
  EZ612_02900 [QGU91958.1]
CE4
  EZ612_05445 [QGU92430.1]
CE9
  EZ612_06570 (NagA) [QGU92635.1]
CBM34+GH13
  EZ612_05195 [QGU92382.1]
CBM41+CBM41+CBM48+GH13
  EZ612_07760 [QGU92847.1]
CBM50
  EZ612_02070 [QGU91804.1]

This is Streptococcus pyogenes STAB10048.